Organism: Buchananella hordeovulneris. Proteins placed by automatic annotation (unreviewed entries).

Member: aconitate hydratase (EC 4.2.1.3). Genes: BSZ40_03235 (A0A1Q5PXZ9)
  citrate = D-threo-isocitrate [RHEA:10336]
Member: 3-isopropylmalate dehydratase (EC 4.2.1.33). Genes: leuC (BSZ40_03815, A0A1Q5PX63)
  (2R,3S)-3-isopropylmalate = (2S)-2-isopropylmalate [RHEA:32287]

Pathway: propanoate degradation (organic acid metabolism) in Buchananella hordeovulneris.
